One subsystem of AGORA2 Prevotella bryantii B14, a genome-scale metabolic model of Prevotella bryantii B14, version 2.01: 6 reactions and 16 genes.
Reactions are grouped by the subsystem they have in other AGORA2 strains.

- D-Glutamate <=> L-glutamate in the cytoplasm. glutamate racemase (EC 5.1.1.3), encoded by 752555.5.124.peg. MetaNetX MNXR31606.
- ATP + L-glutamate + Ammonium => ADP + L-glutamine + H+ + phosphate in the cytoplasm. Glutamine Synthetase (EC 6.3.1.2), encoded by 752555.5.1174_19.peg or 752555.5.263_19.peg. Rhea 16172; KEGG R00253; MetaNetX MNXR100024.
- 2 L-glutamate + NADP+ <=> 2-Oxoglutarate + L-glutamine + H+ + NADPH in the cytoplasm. L-Glutamate:NADP+ oxidoreductase (transaminating) (EC 1.4.1.13), encoded by (g.3220.peg.1291 or g.3220.peg.1792 or g.3220.peg.1520) and g.3220.peg.1445. MetaNetX MNXR31609.
- L-glutamate + H2O + NADP+ <=> 2-Oxoglutarate + H+ + NADPH + Ammonium in the cytoplasm. glutamate dehydrogenase (NADP) (EC 1.4.1.4), encoded by 752555.5.1969_8.peg. MetaNetX MNXR82980.
- 2-Oxoglutarate + L-glutamine + H+ + NADH => 2 L-glutamate + NAD+ in the cytoplasm. glutamate synthase (NADH2) (EC 1.4.1.13), encoded by 752555.5.1980_2.peg or 752555.5.2106_2.peg or 752555.5.254_1.peg or 752555.5.255_2.peg. MetaNetX MNXR31608.
- 2-Oxoglutarate + L-glutamine + H+ + NADPH => 2 L-glutamate + NADP+ in the cytoplasm. glutamate synthase (NADPH) (EC 1.4.1.13), encoded by 752555.5.peg.1980 or 752555.5.peg.2106 or 752555.5.peg.254 or 752555.5.peg.255.

Genes: 752555.5.1174_19.peg, 752555.5.263_19.peg, 752555.5.1969_8.peg, g.3220.peg.1291, g.3220.peg.1792, g.3220.peg.1520, g.3220.peg.1445, 752555.5.124.peg, 752555.5.1980_2.peg, 752555.5.2106_2.peg, 752555.5.254_1.peg, 752555.5.255_2.peg, 752555.5.peg.1980, 752555.5.peg.2106, 752555.5.peg.254, 752555.5.peg.255

Subsystem: Glutamate metabolism